Transport, Outer Membrane Porin in Bacillus oryziterrae ZYK
Subsystem of EMBL GEMs Bacillus oryziterrae ZYK, a genome-scale metabolic model of Bacillus oryziterrae ZYK. It holds 56 reactions and 1 gene.
The model file names no subsystems; reactions are grouped by the subsystem or pathway that their identifiers have in BiGG, VMH, KEGG or MetaCyc, so a group may be only a fragment of its pathway.

- L-alanine-D-glutamate-meso-2,6-diaminoheptanedioate-D-alanine [extracellular space] <=> L-alanine-D-glutamate-meso-2,6-diaminoheptanedioate-D-alanine [periplasm]. LalaDgluMdapDala (pentapeptide) transport via diffusion (extracellular to periplasm), no gene assigned.
- 4-Aminobutanoate [extracellular space] <=> 4-Aminobutanoate [periplasm]. 4-aminobutyrate transport via diffusion (extracellular to periplasm), no gene assigned.
- Acetate [extracellular space] <=> Acetate [periplasm]. Acetate transport via diffusion (extracellular to periplasm), encoded by WP_017756144.1.
- N-Acetyl-D-glucosamine(anhydrous)N-Acetylmuramic acid [extracellular space] <=> N-Acetyl-D-glucosamine(anhydrous)N-Acetylmuramic acid [periplasm]. GlcNAc-anhMurNAc transport via diffusion (extracellular to periplasm), no gene assigned.
- L-Arginine [extracellular space] <=> L-Arginine [periplasm]. L-arginine transport via diffusion (extracellular to periplasm), no gene assigned.
- L-Aspartate [extracellular space] <=> L-Aspartate [periplasm]. L-aspartate transport via diffusion (extracellular to periplasm), no gene assigned.
- Butyrate (n-C4:0) [extracellular space] <=> Butyrate (n-C4:0) [periplasm]. Butyrate transport via diffusion (extracellular to periplasm), encoded by WP_017756144.1.
- Calcium [extracellular space] <=> Calcium [periplasm]. Calcium (Ca+2) transport via diffusion (extracellular to periplasm) (EC 3.6.3.8), encoded by WP_017756144.1.
- Cadmium [extracellular space] <=> Cadmium [periplasm]. Cadmium (Cd+2) transport via diffusion (extracellular to periplasm), encoded by WP_017756144.1.
- Chloride [extracellular space] <=> Chloride [periplasm]. Chloride (Cl-1) transport via diffusion (extracellular to periplasm), encoded by WP_017756144.1.
- CO2 [extracellular space] <=> CO2 [periplasm]. CO2 transport via diffusion (extracellular to periplasm), encoded by WP_017756144.1.
- Co2+ [extracellular space] <=> Co2+ [periplasm]. Cobalt (Co+2) transport via diffusion (extracellular to periplasm), encoded by WP_017756144.1.
- Cu2+ [extracellular space] <=> Cu2+ [periplasm]. Copper (Cu+2) transport via diffusion (extracellular to periplasm), encoded by WP_017756144.1.
- D Arabinose [extracellular space] <=> D Arabinose [periplasm]. D-arabinose transport via diffusion (extracellular to periplasm), no gene assigned.
- Decanoate (n-C10:0) [extracellular space] <=> Decanoate (n-C10:0) [periplasm]. Decanoate transport via diffusion (extracellular to periplasm), no gene assigned.
- Ethanol [extracellular space] <=> Ethanol [periplasm]. Ethanol transport via diffusion (extracellular to periplasm), encoded by WP_017756144.1.
- Fe2+ [extracellular space] <=> Fe2+ [periplasm]. Iron (II) transport via diffusion (extracellular to periplasm), encoded by WP_017756144.1.
- Formate [extracellular space] <=> Formate [periplasm]. Formate transport via diffusion (extracellular to periplasm), encoded by WP_017756144.1.
- Fumarate [extracellular space] <=> Fumarate [periplasm]. Fumarate transport via diffusion (extracellular to periplasm), no gene assigned.
- D-Galacturonate [extracellular space] <=> D-Galacturonate [periplasm]. D-galacturonate transport via diffusion (extracellular to periplasm), encoded by WP_017756144.1.
- D-Gluconate [extracellular space] <=> D-Gluconate [periplasm]. D-gluconate transport via diffusion (extracellular to periplasm), no gene assigned.
- D-Glucose [extracellular space] <=> D-Glucose [periplasm]. Glucose transport via diffusion (extracellular to periplasm), no gene assigned.
- D-Glucuronate [extracellular space] <=> D-Glucuronate [periplasm]. D-glucuronat transport via diffusion (extracellular to periplasm), encoded by WP_017756144.1.
- Glycolate [extracellular space] <=> Glycolate [periplasm]. Glycolate transport via diffusion (extracellular to periplasm), no gene assigned.
- Glycerol [extracellular space] <=> Glycerol [periplasm]. Glycerol transport via diffusion (extracellular to periplasm), encoded by WP_017756144.1.
- H2O [extracellular space] <=> H2O [periplasm]. H2O transport via diffusion (extracellular to periplasm), encoded by WP_017756144.1 (can also be spontaneous).
- H2 [extracellular space] <=> H2 [periplasm]. Hydrogen transport via diffusion (extracellular to periplasm), encoded by WP_017756144.1.
- Hg2+ [extracellular space] <=> Hg2+ [periplasm]. Mercury (Hg+2) transport via diffusion (extracellular to periplasm), no gene assigned.
- H+ [extracellular space] <=> H+ [periplasm]. Proton transport via diffusion (extracellular to periplasm), encoded by WP_017756144.1.
- Hexanoate (n-C6:0) [extracellular space] <=> Hexanoate (n-C6:0) [periplasm]. Hexanoate transport via diffusion (extracellular to periplasm), no gene assigned.
- Hypoxanthine [extracellular space] <=> Hypoxanthine [periplasm]. Hypoxanthine transport via diffusion (extracellular to periplasm), encoded by WP_017756144.1.
- L-Isoleucine [extracellular space] <=> L-Isoleucine [periplasm]. L-isoleucine transport via diffusion (extracellular to periplasm), encoded by WP_017756144.1.
- Potassium [extracellular space] <=> Potassium [periplasm]. Potassium transport via diffusion (extracellular to periplasm), encoded by WP_017756144.1.
- L-alanine-L-glutamate [extracellular space] <=> L-alanine-L-glutamate [periplasm]. L-alanyl-L-glutamate transport via diffusion (extracellular to periplasm), no gene assigned.
- L-Leucine [extracellular space] <=> L-Leucine [periplasm]. L-leucine transport via diffusion (extracellular to periplasm), encoded by WP_017756144.1.
- L-Lysine [extracellular space] <=> L-Lysine [periplasm]. L-lysine transport via diffusion (extracellular to periplasm), encoded by WP_017756144.1.
- Methanol [extracellular space] <=> Methanol [periplasm]. Methanol transport via diffusion (extracellular to periplasm), encoded by WP_017756144.1.
- Magnesium [extracellular space] <=> Magnesium [periplasm]. Magnesium (Mg+2) transport via diffusion (extracellular to periplasm), encoded by WP_017756144.1.
- Mn2+ [extracellular space] <=> Mn2+ [periplasm]. Manganese (Mn+2) transport via diffusion (extracellular to periplasm), encoded by WP_017756144.1.
- Molybdate [extracellular space] <=> Molybdate [periplasm]. Molybdate transport via diffusion (extracellular to periplasm), encoded by WP_017756144.1.
- Sodium [extracellular space] <=> Sodium [periplasm]. Sodium transport via diffusion (extracellular to periplasm), encoded by WP_017756144.1.
- Ammonium [extracellular space] <=> Ammonium [periplasm]. Ammonia transport via diffusion (extracellular to periplasm), encoded by WP_017756144.1 (can also be spontaneous).
- Nickel [extracellular space] <=> Nickel [periplasm]. Nickel transport via diffusion (extracellular to periplasm), encoded by WP_017756144.1.
- Nitrite [extracellular space] <=> Nitrite [periplasm]. Nitrite transport via diffusion (extracellular to periplasm), encoded by WP_017756144.1.
- Nitrate [extracellular space] <=> Nitrate [periplasm]. Nitrate transport via diffusion (extracellular to periplasm), encoded by WP_017756144.1.
- Octanoate (n-C8:0) [extracellular space] <=> Octanoate (n-C8:0) [periplasm]. Octanoate transport via diffusion (extracellular to periplasm), no gene assigned.
- Phosphate [extracellular space] <=> Phosphate [periplasm]. Phosphate transport via diffusion (extracellular to periplasm), encoded by WP_017756144.1.
- Propionate (n-C3:0) [extracellular space] <=> Propionate (n-C3:0) [periplasm]. Propionate transport via diffusion, encoded by WP_017756144.1.
- Pyruvate [extracellular space] <=> Pyruvate [periplasm]. Pyruvate transport via diffusion (extracellular to periplasm), encoded by WP_017756144.1.
- D-Ribose [extracellular space] <=> D-Ribose [periplasm]. Ribose transport via diffusion (extracellular to periplasm), no gene assigned.
- L-Serine [extracellular space] <=> L-Serine [periplasm]. L-serine transport via diffusion (extracellular to periplasm), no gene assigned.
- Sulfite [extracellular space] <=> Sulfite [periplasm]. Sulfite transport via diffusion (extracellular to periplasm), encoded by WP_017756144.1.
- Sulfate [extracellular space] <=> Sulfate [periplasm]. Sulfate transport via diffusion (extracellular to periplasm), encoded by WP_017756144.1.
- Thiosulfate [extracellular space] <=> Thiosulfate [periplasm]. Thiosulfate transport via diffusion (extracellular to periplasm), encoded by WP_017756144.1.
- L-Valine [extracellular space] <=> L-Valine [periplasm]. L-valine transport via diffusion (extracellular to periplasm), encoded by WP_017756144.1.
- Zinc [extracellular space] <=> Zinc [periplasm]. Zinc (Zn+2) transport via diffusion (extracellular to periplasm), encoded by WP_017756144.1.